Pathway: Efferocytosis - Sphingomonas taxi
KEGG pathway stax04148
Organism: Sphingomonas taxi (Prokaryotes > Bacteria > Alphaproteobacteria > Sphingomonas)
The steps and any description are KEGG's general ones. This genome's genes are matched to them by orthology.
Class: Cellular Processes > Transport and catabolism

Genes:
* MC45_03735: decarboxylase [K01581; EC 4.1.1.17]
* MC45_09045: ubiquinol-cytochrome c reductase iron-sulfur subunit [K00411; EC 7.1.1.8]
